IMP biosynthesis via de novo pathway in secondary endosymbiont of Heteropsylla cubana

Class: Purine metabolism. Proteins placed by automatic annotation (unreviewed entries).

Sub-pathway: 5-amino-1-(5-phospho-D-ribosyl)imidazole-4-carboxamide from 5-amino-1-(5-phospho-D-ribosyl)imidazole-4-carboxylate
Step 2 of 2: adenylosuccinate lyase (EC 4.3.2.2). Genes: A35E_00452 (J3VUD3)
  N(6)-(1,2-dicarboxyethyl)-AMP = fumarate + AMP [RHEA:16853]
  (2S)-2-[5-amino-1-(5-phospho-beta-D-ribosyl)imidazole-4-carboxamido]succinate = 5-amino-1-(5-phospho-beta-D-ribosyl)imidazole-4-carboxamide + fumarate [RHEA:23920]
